# Cellular respiration > tricarboxylic acid cycle > 2-oxoglutarate dehydrogenase complex > dihydrolipoamide dehydrogenase component E3

Organism: Selaginella moellendorffii
Source: MapMan bin assignment (PLAZA 5.0)

Genes assigned to this bin (1):
- SMO236G0052

Identifier: 2.3.4.3
Parent bin: Cellular respiration > tricarboxylic acid cycle > 2-oxoglutarate dehydrogenase complex
